Organism: Beta vulgaris
Source: MapMan bin assignment (PLAZA 5.0)

Genes assigned to this bin (1):
- EL10Ac9g22610

MapMan bin: DNA damage response > homologous recombination repair (HR) > Smc5-Smc6 complex > NSE5-NSE6 subcomplex > component NSE5
Identifier: 14.3.6.3.1
Parent bin: DNA damage response > homologous recombination repair (HR) > Smc5-Smc6 complex > NSE5-NSE6 subcomplex
